# Pyruvate metabolism - Pyrobaculum sp. WP30
KEGG pathway pyw00620
Organism: Pyrobaculum sp. WP30 (Prokaryotes > Archaea > Thermoproteota > Pyrobaculum)
The steps and any description are KEGG's general ones. This genome's genes are matched to them by orthology.
Class: Metabolism > Carbohydrate metabolism

CAM (Crassulacean acid metabolism), dark (module M00168, complete in this genome)
1) Phosphoenolpyruvate + CO2 => Oxaloacetate. Orthophosphate + Oxaloacetate <=> H2O + Phosphoenolpyruvate + CO2 (R00345, EC 4.1.1.31). Catalysed by phosphoenolpyruvate carboxylase: PYWP30_00445.
2) Oxaloacetate <=> (S)-Malate. (S)-Malate + NAD+ <=> Oxaloacetate + NADH + H+ (R00342, EC 1.1.1.37). Catalysed by malate dehydrogenase: PYWP30_01600.

Further reactions
  Pyruvate <=> Acetyl-CoA. 2 Reduced ferredoxin + Acetyl-CoA + CO2 + 2 H+ <=> 2 Oxidized ferredoxin + Pyruvate + CoA (R01196, EC 1.2.7.1, 1.2.7.11). Catalysed by pyruvate ferredoxin oxidoreductase alpha subunit: PYWP30_00203, PYWP30_01684, PYWP30_01917; pyruvate ferredoxin oxidoreductase beta subunit: PYWP30_00204, PYWP30_01685, PYWP30_01916; pyruvate ferredoxin oxidoreductase delta subunit: PYWP30_00202, PYWP30_01683; pyruvate ferredoxin oxidoreductase gamma subunit: PYWP30_00201, PYWP30_01682, PYWP30_01918; 2-oxoglutarate/2-oxoacid ferredoxin oxidoreductase subunit alpha: PYWP30_00141, PYWP30_00688; 2-oxoglutarate/2-oxoacid ferredoxin oxidoreductase subunit beta: PYWP30_00140, PYWP30_00687.
  Pyruvate <=> Phosphoenolpyruvate. ATP + Pyruvate + H2O <=> AMP + Phosphoenolpyruvate + Orthophosphate (R00199, EC 2.7.9.2). Catalysed by pyruvate, water dikinase: PYWP30_01255.
  Phosphoenolpyruvate => Pyruvate. ATP + Pyruvate <=> ADP + Phosphoenolpyruvate (R00200, EC 2.7.1.40). Catalysed by pyruvate kinase: PYWP30_00066.
  Acetyl phosphate => Acetate. Acetyl phosphate + H2O <=> Acetate + Orthophosphate (R00317, EC 3.6.1.7). Catalysed by acylphosphatase: PYWP30_00112, PYWP30_00334.
  Acetate <=> Acetyl-CoA. ATP + Acetate + CoA <=> ADP + Acetyl-CoA + Orthophosphate (R00229, EC 6.2.1.13). Catalysed by acetate---CoA ligase (ADP-forming) subunit alpha: PYWP30_01766, PYWP30_01965; acetate---CoA ligase (ADP-forming) subunit beta: PYWP30_01767.
  Acetate <=> Acetyl adenylate. ATP + Acetate <=> Diphosphate + Acetyl adenylate (R00316, EC 6.2.1.1). Catalysed by acetyl-CoA synthetase: PYWP30_01934, PYWP30_01983.
  Acetyl adenylate <=> Acetyl-CoA. Acetyl adenylate + CoA <=> AMP + Acetyl-CoA (R00236, EC 6.2.1.1). Catalysed by acetyl-CoA synthetase: PYWP30_01934, PYWP30_01983.
  Acetyl-CoA => Acetoacetyl-CoA. 2 Acetyl-CoA <=> CoA + Acetoacetyl-CoA (R00238, EC 2.3.1.9). Catalysed by acetyl-CoA C-acetyltransferase: PYWP30_00325, PYWP30_01438, PYWP30_01932, PYWP30_01933.
  Acetyl-CoA => (S)-Malate. (S)-Malate + CoA <=> Acetyl-CoA + H2O + Glyoxylate (R00472, EC 2.3.3.9). Catalysed by malate synthase: PYWP30_00462.
  (S)-Malate <=> Pyruvate. (S)-Malate + NAD+ <=> Pyruvate + CO2 + NADH + H+ (R00214, EC 1.1.1.38). Catalysed by malate dehydrogenase (oxaloacetate-decarboxylating): PYWP30_00757.
  Acetyl-CoA <=> Acetate. Acetyl-CoA + Propanoate <=> Acetate + Propanoyl-CoA (R00928, EC 2.8.3.1). Catalysed by propionate CoA-transferase: PYWP30_01998.
  Acetyl-CoA => alpha-Isopropylmalate. alpha-Isopropylmalate + CoA <=> Acetyl-CoA + 3-Methyl-2-oxobutanoic acid + H2O (R01213, EC 2.3.3.13). Catalysed by 2-isopropylmalate synthase: PYWP30_00483, PYWP30_00912, PYWP30_00915.
  Phosphoenolpyruvate => Pyruvate. Nucleoside triphosphate + Pyruvate <=> NDP + Phosphoenolpyruvate (R02320, EC 2.7.1.40). Catalysed by pyruvate kinase: PYWP30_00066.
  (S)-Malate <=> Fumarate. (S)-Malate <=> Fumarate + H2O (R01082, EC 4.2.1.2). Catalysed by fumarate hydratase subunit alpha: PYWP30_01414; fumarate hydratase subunit beta: PYWP30_01413.
  (R)-S-Lactoylglutathione => (R)-Lactate. (R)-S-Lactoylglutathione + H2O <=> Glutathione + (R)-Lactate (R01736, EC 3.1.2.6). Catalysed by hydroxyacylglutathione hydrolase: PYWP30_00672.

Modules complete in this genome
  CAM (Crassulacean acid metabolism), dark (M00168)
  Pyruvate oxidation, pyruvate => acetyl-CoA (M00307)
